L-arabinan degradation in Cercospora berteroae

Class: Glycan metabolism. Proteins placed by automatic annotation (unreviewed entries).

Other members. Genes: CBER1_07868 (A0A2S6BV07), CBER1_09740 (A0A2S6BXK7), CBER1_10173 (A0A2S6BYH7), CBER1_06329 (A0A2S6C2X7), CBER1_05780 (A0A2S6CHY4)
